Lysosome - Lepidochelys kempii (Atlantic ridley)
KEGG pathway lkp04142
Organism: Lepidochelys kempii (Atlantic ridley) (Eukaryotes > Animals > Reptiles > Testudines)
Projected from a reference pathway through KEGG orthologs, so not all of it need apply to this organism.
Only part of this genome's gene assignments is listed here.
Class: Cellular Processes > Transport and catabolism

[Genes]
PIKFYVE (140895860): 1-phosphatidylinositol-3-phosphate 5-kinase [K00921; EC 2.7.1.150]
PPT1 (140900533): palmitoyl-protein thioesterase [K01074; EC 3.1.2.22]
NAGPA (140918362): N-acetylglucosamine-1-phosphodiester alpha-N-acetylglucosaminidase [K01125; EC 3.1.4.45]
GALNS (140896418): N-acetylgalactosamine-6-sulfatase [K01132; EC 3.1.6.4]
ARSA (140905549): arylsulfatase A [K01134; EC 3.1.6.8]
ARSB (140911328): arylsulfatase B [K01135; EC 3.1.6.12]
IDS (140916719): iduronate 2-sulfatase [K01136; EC 3.1.6.13]
140903496: N-acetylglucosamine-6-sulfatase [K01137; EC 3.1.6.14]
GNS (140905152): N-acetylglucosamine-6-sulfatase [K01137; EC 3.1.6.14]
DNASE2 (140900893): deoxyribonuclease II [K01158; EC 3.1.22.1]
DNASE2B (140916572): deoxyribonuclease II [K01158; EC 3.1.22.1]
NEU1 (140904547): sialidase-1 [K01186; EC 3.2.1.18]
GLA (140917604): alpha-galactosidase [K01189; EC 3.2.1.22]
MANBA (140910270): beta-mannosidase [K01192; EC 3.2.1.25]
GUSB (140899749): beta-glucuronidase [K01195; EC 3.2.1.31]
HYAL2 (140914544): hyaluronidase-2 isoform X1 [K01197; EC 3.2.1.35]
140902487: glucosylceramidase [K01201; EC 3.2.1.45]
GBA1 (140902817): glucosylceramidase [K01201; EC 3.2.1.45]
GALC (140913277): galactosylceramidase [K01202; EC 3.2.1.46]
NAGLU (140903834): alpha-N-acetylglucosaminidase [K01205; EC 3.2.1.50]
FUCA1 (140900357): alpha-L-fucosidase [K01206; EC 3.2.1.51]
FUCA2 (140909077): alpha-L-fucosidase [K01206; EC 3.2.1.51]
IDUA (140911850): L-iduronidase [K01217; EC 3.2.1.76]
CTSC (140908832): cathepsin C [K01275; EC 3.4.14.1]
TPP1 (140904657): tripeptidyl-peptidase I [K01279; EC 3.4.14.9]
CTSB (140908486): cathepsin B [K01363; EC 3.4.22.1]
140903269: cathepsin L [K01365; EC 3.4.22.15]
CTSL (140911612): cathepsin L [K01365; EC 3.4.22.15]
CTSH (140895160): cathepsin H [K01366; EC 3.4.22.16]
LGMN (140913319): legumain [K01369; EC 3.4.22.34]
140914272: cathepsin F [K01373; EC 3.4.22.41]
CTSD (140912587): cathepsin D [K01379; EC 3.4.23.5]
CTSE (140901193): cathepsin E [K01382; EC 3.4.23.34]
140909676: cathepsin E [K01382; EC 3.4.23.34]
AGA (140910544): N4-(beta-N-acetylglucosaminyl)-L-asparaginase [K01444; EC 3.5.1.26]
SGSH (140897966): N-sulfoglucosamine sulfohydrolase [K01565; EC 3.10.1.1]
ATP6V1H (140906706): V-type H+-transporting ATPase subunit H [K02144]
ATP6V1A (140897451): V-type H+-transporting ATPase subunit A [K02145; EC 7.1.2.2]
140902720: V-type H+-transporting ATPase subunit A [K02145; EC 7.1.2.2]
ATP6V0D1 (140896118): V-type H+-transporting ATPase subunit d [K02146]
ATP6V0D2 (140905876): V-type H+-transporting ATPase subunit d [K02146]
ATP6V1B2 (140903464): V-type H+-transporting ATPase subunit B [K02147]
ATP6V1B1 (140910912): V-type H+-transporting ATPase subunit B [K02147]
ATP6V1C1 (140906442): V-type H+-transporting ATPase subunit C [K02148]
ATP6V1C2 (140908583): V-type H+-transporting ATPase subunit C [K02148]
ATP6V1D (140912942): V-type H+-transporting ATPase subunit D [K02149]
ATP6V1E1 (140901327): V-type H+-transporting ATPase subunit E [K02150]
ATP6V1F (140905501): V-type H+-transporting ATPase subunit F [K02151]
ATP6V1G1 (140899067): V-type H+-transporting ATPase subunit G [K02152]
ATP6V1G2 (140904541): V-type H+-transporting ATPase subunit G [K02152]
ATP6V1G3 (140916562): V-type H+-transporting ATPase subunit G [K02152]
ATP6V0E2 (140915131): V-type H+-transporting ATPase subunit e [K02153]
ATP6V0E1 (140915692): V-type H+-transporting ATPase subunit e [K02153]
140898888: V-type H+-transporting ATPase subunit a [K02154]
ATP6V0A4 (140902577): V-type H+-transporting ATPase subunit a [K02154]
ATP6V0A1 (140903999): V-type H+-transporting ATPase subunit a [K02154]
TCIRG1 (140912404): V-type H+-transporting ATPase subunit a [K02154]
ATP6V0C (140918460): V-type H+-transporting ATPase 16kDa proteolipid subunit [K02155]
ATP6V0B (140916380): V-type H+-transporting ATPase 21kDa proteolipid subunit [K03661]
ATP6AP1 (140905264): V-type H+-transporting ATPase S1 subunit [K03662]
LAMTOR3 (140910263): ragulator complex protein LAMTOR3 [K04370]
CLTB (140915496): clathrin light chain B [K04645]
CLTCL1 (140898686): clathrin heavy chain [K04646]
CLTC (140899528): clathrin heavy chain [K04646]
140900630: mucolipin 1 [K04992]
MCOLN2 (140916124): mucolipin 2 [K04993]
CLCN7 (140918404): chloride channel 7 [K05016]
TLR3 (140910577): toll-like receptor 3 [K05401]
TLR7 (140904880): toll-like receptor 7 [K05404]
ABCA5 (140897946): ATP-binding cassette, subfamily A (ABC1), member 5 [K05648]
PLA2G15 (140896198): lysophospholipase III [K06129; EC 3.1.1.5]
140895254: CD63 antigen [K06497]
CD63 (140901101): CD63 antigen [K06497]
CD68 (140904520): CD68 antigen [K06501]
LAMP1 (140913650): lysosomal-associated membrane protein 1/2 [K06528]
LAMP2 (140917775): lysosomal-associated membrane protein 1/2 [K06528]
CD164 (140908915): CD164 antigen [K06546]
IGF2R (140909170): insulin-like growth factor 2 receptor [K06564]
MTOR (140900152): serine/threonine-protein kinase mTOR [K07203; EC 2.7.11.1]
RPTOR (140898363): regulatory associated protein of mTOR [K07204]
RAB7A (140914175): Ras-related protein Rab-7A [K07897; EC 3.6.5.2]
ARL8A (140901461): ADP-ribosylation factor-like protein 8 [K07955]
140905265: ADP-ribosylation factor-like protein 8 [K07955]
ARL8B (140914106): ADP-ribosylation factor-like protein 8 [K07955]
SLC2A6 (140899099): MFS transporter, SP family, solute carrier family 2 (facilitated glucose transporter), member 6 [K08144]
GNPTAB (140902709): UDP-N-acetylglucosamine-lysosomal-enzyme [K08239; EC 2.7.8.17]
MLST8 (140918065): target of rapamycin complex subunit LST8 [K08266]
BLOC1S4 (140906918): biogenesis of lysosome-related organelles complex 1 subunit 4 [K08366]
STX17 (140907182): syntaxin 17 [K08491]
SNAP29 (140898555): synaptosomal-associated protein 29 [K08509]
VAMP8 (140903612): vesicle-associated membrane protein 8 [K08512]
VAMP7 (140917507): vesicle-associated membrane protein 7 [K08515]
CTSZ (140896984): cathepsin X [K08568; EC 3.4.18.1]
CTSW (140914255): cathepsin W [K08569; EC 3.4.22.-]
TFE3 (140901927): transcription factor E3 [K09105]
MITF (140914076): microphthalmia-associated transcription factor [K09455]
GNPTG (140918020): N-acetylglucosamine-1-phosphate transferase, gamma subunit [K10087]
140907220: LOW QUALITY PROTEIN: toll-like receptor 8 [K10170]
HGSNAT (140910097): heparan-alpha-glucosaminide N-acetyltransferase [K10532; EC 2.3.1.78]
TELO2 (140918473): telomere length regulation protein [K11137]
AP2A1 (140902124): AP-2 complex subunit alpha [K11824]
AP2A2 (140912578): AP-2 complex subunit alpha [K11824]
AP2B1 (140899669): AP-2 complex subunit beta-1 [K11825]
AP2M1 (140917101): AP-2 complex subunit mu-1 [K11826]
AP2S1 (140902023): AP-2 complex subunit sigma-1 [K11827]
140900532: MFS transporter, ACS family, solute carrier family 17 (sodium-dependent inorganic phosphate cotransporter), member 5 [K12301]
SLC17A5 (140908707): MFS transporter, ACS family, solute carrier family 17 (sodium-dependent inorganic phosphate cotransporter), member 5 [K12301]
ENTPD4 (140903537): ectonucleoside triphosphate diphosphohydrolase 4 [K12305; EC 3.6.1.6]
GLB1 (140907343): beta-galactosidase [K12309; EC 3.2.1.23]
CTBS (140916127): di-N-acetylchitobiase [K12310; EC 3.2.1.-]
MAN2B1 (140901134): lysosomal alpha-mannosidase [K12311; EC 3.2.1.24]
GAA (140897963): lysosomal alpha-glucosidase [K12316; EC 3.2.1.20]
140918192: lysosomal alpha-glucosidase [K12316; EC 3.2.1.20]
SLC11A1 (140895399): natural resistance-associated macrophage protein 1 [K12347]
ASAH1 (140910588): acid ceramidase [K12348; EC 3.5.1.23]
CLN6 (140895129): ceroid-lipofuscinosis neuronal protein 6 [K12359]
140914824: saposin [K12382]
PSAP (140914825): saposin [K12382]
GM2A (140915542): ganglioside GM2 activator [K12383]
SCARB2 (140910146): lysosome membrane protein 2 [K12384]
CTNS (140899732): cystinosin [K12386]
LAPTM5 (140900429): lysosomal-associated transmembrane protein [K12387]
LAPTM4B (140906479): lysosomal-associated transmembrane protein [K12387]
LAPTM4A (140908558): lysosomal-associated transmembrane protein [K12387]
SORT1 (140901203): sortilin [K12388]
CLN5 (140912542): ceroid-lipofuscinosis neuronal protein 5 [K12390]
AP1G1 (140896481): AP-1 complex subunit gamma-1 [K12391]
AP1B1 (140898740): AP-1 complex subunit beta-1 [K12392]
AP1M2 (140900670): AP-1 complex subunit mu [K12393]
AP1M1 (140903317): AP-1 complex subunit mu [K12393]
AP1S2 (140915679): AP-1 complex subunit sigma 1/2 [K12394]
AP3D1 (140903265): AP-3 complex subunit delta [K12396]
AP3B1 (140911338): AP-3 complex subunit beta [K12397]
AP3B2 (140918523): AP-3 complex subunit beta [K12397]
AP3S1 (140911522): AP-3 complex subunit sigma [K12399]
AP4E1 (140894939): AP-4 complex subunit epsilon-1 [K12400]
AP4B1 (140901217): AP-4 complex subunit beta-1 [K12401]
AP4M1 (140904511): AP-4 complex subunit mu-1 [K12402]
AP4S1 (140913139): AP-4 complex subunit sigma-1 [K12403]
GGA3 (140898266): ADP-ribosylation factor-binding protein GGA [K12404]
GGA1 (140903843): ADP-ribosylation factor-binding protein GGA [K12404]
GGA2 (140918039): ADP-ribosylation factor-binding protein GGA [K12404]
CTSA (140896693): cathepsin A (carboxypeptidase C) [K13289; EC 3.4.16.5]
NPC2 (140913200): Niemann-Pick C2 protein [K13443]
TPCN2 (140912797): two pore calcium channel protein 2 [K14077]
SLC36A4 (140908910): solute carrier family 36 (proton-coupled amino acid transporter) [K14209]
140915541: solute carrier family 36 (proton-coupled amino acid transporter) [K14209]
SLC15A4 (140898954): solute carrier family 15 (peptide/histidine transporter), member 3/4 [K14638]
SLC15A3 (140913804): solute carrier family 15 (peptide/histidine transporter), member 3/4 [K14638]
SLC38A9 (140911279): solute carrier family 38 (sodium-coupled neutral amino acid transporter), member 9 [K14995]
SLC29A1 (140909373): solute carrier family 29 (equilibrative nucleoside transporter), member 1/2/3 [K15014]
SLC29A2 (140914247): solute carrier family 29 (equilibrative nucleoside transporter), member 1/2/3 [K15014]
SLC29A3 (140914827): solute carrier family 29 (equilibrative nucleoside transporter), member 1/2/3 [K15014]
140917575: Ras-related GTP-binding protein A/B [K16185]
RRAGC (140900560): Ras-related GTP-binding protein C/D [K16186]
RRAGD (140908834): Ras-related GTP-binding protein C/D [K16186]
BLOC1S2 (140914613): biogenesis of lysosome-related organelles complex 1 subunit 2 [K16750]
TPCN1 (140898518): two pore calcium channel protein 1 [K16896]
VPS26B (140901755): vacuolar protein sorting-associated protein 26A/B [K18466]
VPS26A (140914811): vacuolar protein sorting-associated protein 26A/B [K18466]
140898550: vacuolar protein sorting-associated protein 29 [K18467]
VPS29 (140898753): vacuolar protein sorting-associated protein 29 [K18467]
VPS35 (140896257): vacuolar protein sorting-associated protein 35 [K18468]
AP5B1 (140914267): AP-5 complex subunit beta-1 [K19022]
AP5Z1 (140918160): AP-5 complex subunit zeta-1 [K19025]
SPG11 (140895150): spatacsin [K19026]
ZFYVE26 (140912945): zinc finger FYVE domain-containing protein 26 [K19027]
LITAF (140918333): lipopolysaccharide-induced tumor necrosis factor-alpha factor [K19363]
VPS13C (140894859): vacuolar protein sorting-associated protein 13A/C [K19525]
VPS13A (140911648): vacuolar protein sorting-associated protein 13A/C [K19525]
OSBPL2 (140896949): oxysterol-binding protein-related protein 1/2 [K20174]
OSBPL1A (140906766): oxysterol-binding protein-related protein 1/2 [K20174]
VPS11 (140901578): vacuolar protein sorting-associated protein 11 [K20179]
140901580: vacuolar protein sorting-associated protein 11 [K20179]
VPS16 (140910934): vacuolar protein sorting-associated protein 16 [K20180]
VPS18 (140913061): vacuolar protein sorting-associated protein 18 [K20181]
VPS33A (140898843): vacuolar protein sorting-associated protein 33A [K20182]
VPS39 (140913032): Vam6/Vps39-like protein vacuolar protein sorting-associated protein 39 [K20183]
VPS41 (140907289): vacuolar protein sorting-associated protein 41 [K20184]
BLOC1S1 (140900809): biogenesis of lysosome-related organelles complex 1 subunit 1 [K20185]
BLOC1S6 (140894973): biogenesis of lysosome-related organelles complex 1 subunit 6 [K20188]
DTNBP1 (140906964): dysbindin [K20189]
LAMTOR1 (140907480): ragulator complex protein LAMTOR1 [K20397]
LAMTOR2 (140902428): ragulator complex protein LAMTOR2 [K20398]
ARFGAP1 (140896925): DEP domain-containing mTOR-interacting protein [K20402]
DEPTOR (140906400): DEP domain-containing mTOR-interacting protein [K20402]
TTI1 (140897383): TELO2-interacting protein 1 [K20403]
OSBPL6 (140895688): oxysterol-binding protein-related protein 3/6/7 [K20463]
OSBPL7 (140903874): oxysterol-binding protein-related protein 3/6/7 [K20463]
OSBPL3 (140907527): oxysterol-binding protein-related protein 3/6/7 [K20463]
OSBPL5 (140912618): oxysterol-binding protein-related protein 5 [K20464]
KXD1 (140903183): KxDL motif-containing protein 1 [K20818]
140908816: BLOC-1 related complex subunit 6 [K20820]
BORCS6 (140913690): BLOC-1 related complex subunit 6 [K20820]
BORCS7 (140915069): BLOC-1 related complex subunit 7 [K20821]
FIG4 (140908919): phosphatidylinositol 3,5-bisphosphate 5-phosphatase [K22913; EC 3.1.3.-]
PLEKHM1 (140904026): pleckstrin homology domain-containing family M member 1 [K23282]
OSTM1 (140908904): osteopetrosis-associated transmembrane protein 1 (chloride channel 7 beta subunit) [K23863]
DMXL2 (140894941): rabconnectin-3a [K24155]
DMXL1 (140911534): rabconnectin-3a [K24155]
ROGDI (140918367): protein rogdi [K24628]
WDR7 (140911157): rabconnectin-3b [K24738]
NCOA7 (140908995): nuclear receptor coactivator 7 [K25442]
GPR155 (140895658): lysosomal cholesterol signaling protein [K28455]
